Carbohydrate-active enzymes of one genome, by CAZy family (locus or protein name [GenBank protein]).
Glycoside Hydrolases (GH) in 20 proteins; GlycosylTransferases (GT) in 24 proteins; Carbohydrate Esterases (CE) in 3 proteins; Auxiliary Activitys (AA) in 1 proteins; Carbohydrate-Binding Modules (CBM) in 7 proteins

GH3
  NQU59_06040 (NagZ) [UUM28657.1]
GH19
  NQU59_11490 [UUM26325.1]
  NQU59_11070 (fragment) [UUM26251.1]
GH23
  NQU59_07915 [UUM28996.1]
  NQU59_02365 [UUM29222.1]
  NQU59_02360 [UUM28015.1]
  NQU59_07930 [UUM28999.1]
  NQU59_00885 [UUM27744.1]
GH23+CBM50+CBM50+CBM50+CBM50+CBM50+CBM50+CBM50+CBM50
  NQU59_08880 [UUM29170.1]
GH24
  NQU59_09410 [UUM25972.1]
  NQU59_11275 [UUM26289.1]
  NQU59_13585 [UUM26711.1]
  NQU59_16075 [UUM27159.1]
GH25
  NQU59_02295 [UUM28003.1]
GH103
  NQU59_14490 (MltB) [UUM26874.1]
  NQU59_03320 [UUM28176.1]
GHnc
  NQU59_16085 [UUM27161.1]
  NQU59_15800 (MltG) [UUM27113.1]
  NQU59_14495 [UUM26875.1]
GT2
  NQU59_05000 [UUM28467.1]
  NQU59_08080 (PgaC) [UUM29026.1]
  NQU59_08320 [UUM29068.1]
  NQU59_16245 [UUM27192.1]
GT4
  NQU59_05035 (fragment) [UUM28473.1]
  NQU59_05045 (fragment) [UUM29256.1]
  NQU59_06275 [UUM29265.1]
  NQU59_03010 [UUM28124.1]
GT19
  NQU59_12580 (LpxB) [UUM26530.1]
GT25
  NQU59_06475 [UUM28734.1]
  NQU59_06470 [UUM28733.1]
  NQU59_06480 [UUM28735.1]
GT28
  NQU59_04160 (MurG) [UUM28328.1]
GT30
  NQU59_04280 [UUM28352.1]
GT51
  NQU59_04900 (PonA) [UUM28451.1]
  NQU59_08280 (MtgA) [UUM29060.1]
  NQU59_14095 (MrcB) [UUM26803.1]
GT119
  NQU59_14485 (RodA) [UUM26873.1]
  NQU59_02050 (FtsW) [UUM27954.1]
GT121
  NQU59_06505 (fragment) [UUM28740.1]
GT132
  NQU59_03020 (fragment) [UUM28125.1]
GTnc
  NQU59_06465 [UUM28732.1]
  NQU59_03025 (fragment) [UUM28126.1]
  NQU59_05050 (fragment) [UUM28475.1]
CE4
  NQU59_14920 (PuuE) [UUM26954.1]
CE4+GH153
  NQU59_08075 (PgaB) [UUM29025.1]
CE11
  NQU59_04190 (LpxC) [UUM28334.1]
AA10+CBM73
  NQU59_11560 [UUM26337.1]
CBM50
  NQU59_03965 [UUM28293.1]
  NQU59_17745 (LysM) [UUM27450.1]
  NQU59_02465 [UUM28029.1]
  NQU59_10025 [UUM26074.1]
CBM50+CBM50
  NQU59_14775 [UUM26926.1]

The entry described above is Acinetobacter colistiniresistens C-214.